Chorismate biosynthesis in Gordonia asplenii

Class: Metabolic intermediate biosynthesis. Proteins placed by automatic annotation (unreviewed entries).

Sub-pathway: chorismate from D-erythrose 4-phosphate and phosphoenolpyruvate
Step 1 of 7: 3-deoxy-7-phosphoheptulonate synthase (EC 2.5.1.54). Genes: HH308_19190 (A0A848KYP1), HH308_14185 (A0A848L165)
  D-erythrose 4-phosphate + phosphoenolpyruvate + H2O = 7-phospho-2-dehydro-3-deoxy-D-arabino-heptonate + phosphate [RHEA:14717]
Step 2 of 7: 3-dehydroquinate synthase (EC 4.2.3.4). Genes: aroB (HH308_17465, A0A848KVX5)
  7-phospho-2-dehydro-3-deoxy-D-arabino-heptonate = 3-dehydroquinate + phosphate [RHEA:21968]
Step 3 of 7: 3-dehydroquinate dehydratase (EC 4.2.1.10). Genes: aroQ (HH308_17470, A0A848L1P5), aroQ (HH308_17235, A0A848L5S2)
  3-dehydroquinate = 3-dehydroshikimate + H2O [RHEA:21096]
Step 4 of 7: shikimate dehydrogenase (NADP(+)) (EC 1.1.1.25). Genes: HH308_17445 (A0A848KWL6), aroE (HH308_17490, A0A848KXE8)
  shikimate + NADP(+) = 3-dehydroshikimate + NADPH + H(+) [RHEA:17737]
Step 5 of 7: shikimate kinase (EC 2.7.1.71). Genes: aroK (HH308_17460, A0A848L320)
  shikimate + ATP = 3-phosphoshikimate + ADP + H(+) [RHEA:13121]
Step 6 of 7: 3-phosphoshikimate 1-carboxyvinyltransferase (EC 2.5.1.19). Genes: aroA (HH308_03175, A0A848KM95)
  3-phosphoshikimate + phosphoenolpyruvate = 5-O-(1-carboxyvinyl)-3-phosphoshikimate + phosphate [RHEA:21256]
Step 7 of 7: chorismate synthase (EC 4.2.3.5). Genes: aroC (HH308_17455, A0A848KXN5)
  5-O-(1-carboxyvinyl)-3-phosphoshikimate = chorismate + phosphate [RHEA:21020]
